# Protein modification > phosphorylation > protein aspartate phosphatase superfamily > FCP phosphatase families > subcluster I phosphatase

Organism: Coffea canephora
Source: MapMan bin assignment (PLAZA 5.0)

Genes assigned to this bin (15):
Cc00_g03500, Cc00_g07060, Cc00_g23250, Cc00_g35250, Cc02_g28410, Cc02_g31400, Cc02_g38660, Cc03_g08740, Cc06_g05100, Cc07_g04330, Cc07_g19840, Cc07_g20960, Cc08_g06550, Cc08_g08840, Cc09_g07860

Identifier: 18.4.26.1.7
Parent bin: Protein modification > phosphorylation > protein aspartate phosphatase superfamily > FCP phosphatase families
